Pathway: Sulfur relay system - Candidatus Fokinia solitaria
KEGG pathway fso04122
Organism: Candidatus Fokinia solitaria (Prokaryotes > Bacteria > Alphaproteobacteria > Fokinia)
Genes are placed on KEGG's reference pathway by orthology. The organism may not use every step.
Class: Genetic Information Processing > Folding, sorting and degradation

Ubiquitin and ubiquitin-like proteins (Ubls) are signalling messengers that control many cellular functions, such as cell proliferation, apoptosis, and DNA repair. It is suggested that Ub-protein modification evolved from prokaryotic sulfurtransfer systems. Molybdenum cofactor (Moco) and thiamin are sulfur-containing cofactors whose biosynthesis includes a key sulfur transfer step that uses unique sulfur carrier proteins, MoaD and ThiS. Ubiquitin, MoaD, and ThiS are all structurally related proteins whose C-termini are activated through adenylation by homologous E1-like enzymes. s2T biosynthesis may share similar chemistry with Moco and thiamin synthesis. In Saccharomyces cerevisiae, Urm1 and Uba4 function as part of a ubl protein conjugation system, though they have sequence homology to bacterial sulfur-transfer enzymes and the ability to function in sulfur transfer.

Genes
* Fsol_00478: Cysteine desulfurase [K04487; EC 2.8.1.7]
* Fsol_00479: Cysteine desulfurase [K04487; EC 2.8.1.7]
* Fsol_00535: tRNA-specific 2-thiouridylase MnmA [K00566; EC 2.8.1.13]
